Aromatic amino acid biosynthesis in Ralstonia pseudosolanacearum GMI1000

Genome GCF_000009125.1 (Betaproteobacteria); 17 of 23 orthologous groups present.

- AroG1, 3-deoxy-D-arabino-heptulosonate 7-phosphate (DAHP) synthase (COG0722; EC 2.5.1.54): RS_RS03745 (WP_016723400.1, 372 aa), RS_RS13320 (WP_011002570.1, 359 aa)
  D-erythrose 4-phosphate + phosphoenolpyruvate + H2O = 7-phospho-2-dehydro-3-deoxy-D-arabino-heptonate + phosphate
- AroB, 3-dehydroquinate synthetase (COG0337; EC 4.2.3.4): RS_RS14880 (WP_011002874.1, 368 aa)
  7-phospho-2-dehydro-3-deoxy-D-arabino-heptonate = 3-dehydroquinate + phosphate
- AroQ, 3-dehydroquinate dehydratase (COG0757; EC 4.2.1.10): RS_RS13930 (WP_011002692.1, 156 aa), RS_RS23865 (WP_011004647.1, 154 aa)
  3-dehydroquinate = 3-dehydroshikimate + H2O
- AroE, Shikimate 5-dehydrogenase (COG0169; EC 1.1.1.25): RS_RS13890 (WP_011002684.1, 306 aa), RS_RS23870 (WP_011004648.1, 315 aa)
  shikimate + NADP(+) = 3-dehydroshikimate + NADPH + H(+)
- AroK, Shikimate kinase (COG0703; EC 2.7.1.71): RS_RS14885 (WP_011002875.1, 190 aa)
  shikimate + ATP = 3-phosphoshikimate + ADP + H(+)
- AroA, 5-enolpyruvylshikimate-3-phosphate synthase (COG0128; EC 2.5.1.19): RS_RS04510 (WP_011000859.1, 436 aa)
  3-phosphoshikimate + phosphoenolpyruvate = 5-O-(1-carboxyvinyl)-3-phosphoshikimate + phosphate
- AroC, Chorismate synthase (COG0082; EC 4.2.3.5): RS_RS07885 (WP_011001510.1, 366 aa)
  5-O-(1-carboxyvinyl)-3-phosphoshikimate = chorismate + phosphate
- PheA, Chorismate mutase (COG1605; EC 5.4.99.5): RS_RS04495 (WP_011000856.1, 371 aa), RS_RS18095 (WP_043876801.1, 196 aa)
  chorismate = prephenate
- PheA2, Prephenate dehydratase (COG0077; EC 4.2.1.51): RS_RS04495 (WP_011000856.1, 371 aa)
  prephenate + H(+) = 3-phenylpyruvate + CO2 + H2O
- TyrA, Prephenate dehydrogenase (COG0287; EC 1.3.1.12): RS_RS04505 (WP_011000858.1, 298 aa)
  prephenate + NAD(+) = 3-(4-hydroxyphenyl)pyruvate + CO2 + NADH
- TrpE, Anthranilate/para-aminobenzoate synthases component I (COG0147): RS_RS13195 (WP_011002543.1, 626 aa), RS_RS14430 (WP_011002787.1, 509 aa)
- PabA, Anthranilate/para-aminobenzoate synthase component II (glutamine amidotransferase) (COG0512): RS_RS14435 (WP_011002788.1, 189 aa)
- TrpD, Anthranilate phosphoribosyltransferase glycosyltransferase domain (COG0547; EC 2.4.2.18): RS_RS01860 (WP_028852559.1, 337 aa), RS_RS14445 (WP_011002790.1, 345 aa), RS_RS20385 (WP_011003979.1, 344 aa)
  N-(5-phospho-beta-D-ribosyl)anthranilate + diphosphate = 5-phospho-alpha-D-ribose 1-diphosphate + anthranilate
- TrpF, Phosphoribosylanthranilate isomerase (COG0135; EC 5.3.1.24): RS_RS09970 (WP_016722989.1, 234 aa)
  N-(5-phospho-beta-D-ribosyl)anthranilate = 1-(2-carboxyphenylamino)-1-deoxy-D-ribulose 5-phosphate
- TrpC, Indole-3-glycerol phosphate synthase (COG0134; EC 4.1.1.48): RS_RS14450 (WP_011002791.1, 267 aa), RS_RS20380 (WP_011003978.1, 268 aa)
  1-(2-carboxyphenylamino)-1-deoxy-D-ribulose 5-phosphate + H(+) = (1S,2R)-1-C-(indol-3-yl)glycerol 3-phosphate + CO2 + H2O
- TrpA, Tryptophan synthase alpha chain (COG0159; EC 4.2.1.20): RS_RS09955 (WP_011001917.1, 265 aa)
  (1S,2R)-1-C-(indol-3-yl)glycerol 3-phosphate + L-serine = D-glyceraldehyde 3-phosphate + L-tryptophan + H2O
- TrpB, Tryptophan synthase beta chain (COG0133; EC 4.2.1.20): RS_RS09965 (WP_016722990.1, 397 aa)
  (1S,2R)-1-C-(indol-3-yl)glycerol 3-phosphate + L-serine = D-glyceraldehyde 3-phosphate + L-tryptophan + H2O
Not found in this genome: AroGA (COG2876), AroG2 (COG3200), AroD (COG0710), AroK2 (COG1685), AroH (COG4401), TrpB2 (COG1350)
